# Fructose and mannose metabolism - Hyphomicrobium sp. MC1
KEGG pathway hmc00051
Organism: Hyphomicrobium sp. MC1 (Prokaryotes > Bacteria > Alphaproteobacteria > Hyphomicrobium)
Derived from the reference map by orthology, which does not show that the pathway is active here.
Class: Metabolism > Carbohydrate metabolism

## GDP-Man biosynthesis, Fru-6P => GDP-Man (module M01000, complete in this genome)
1) D-Fructose 6-phosphate <=> D-Mannose 6-phosphate. D-Mannose 6-phosphate <=> D-Fructose 6-phosphate (R00772, EC 5.3.1.8). Catalysed by mannose-1-phosphate guanylyltransferase / mannose-6-phosphate isomerase: xanB (HYPMC_1759), xanB (HYPMC_3882).
2) D-Mannose 6-phosphate <=> D-Mannose 1-phosphate (R01818, EC 5.4.2.8). Catalysed by phosphomannomutase / phosphoglucomutase: HYPMC_2323.
3) D-Mannose 1-phosphate => GDP-mannose. GTP + D-Mannose 1-phosphate <=> Diphosphate + GDP-mannose (R00885, EC 2.7.7.13). Catalysed by mannose-1-phosphate guanylyltransferase / mannose-6-phosphate isomerase: xanB.

## GDP-L-Fuc biosynthesis, GDP-Man => GDP-L-Fuc (module M01016, complete in this genome)
1) GDP-mannose => GDP-4-dehydro-6-deoxy-D-mannose. GDP-mannose <=> GDP-4-dehydro-6-deoxy-D-mannose + H2O (R00888, EC 4.2.1.47). Catalysed by GDPmannose 4,6-dehydratase: noeL (HYPMC_1522).
2) GDP-4-dehydro-6-deoxy-D-mannose => GDP-L-fucose. GDP-L-fucose + NADP+ <=> GDP-4-dehydro-6-deoxy-D-mannose + NADPH + H+ (R05692, EC 1.1.1.271). Catalysed by GDP-L-fucose synthase: fcl (HYPMC_1521).

## Further reactions
  D-Fructose 1,6-bisphosphate => D-Fructose 6-phosphate. D-Fructose 1,6-bisphosphate + H2O <=> D-Fructose 6-phosphate + Orthophosphate (R00762, EC 3.1.3.11). Catalysed by fructose-1,6-bisphosphatase I: cbbF (HYPMC_4373); fructose-1,6-bisphosphatase II / sedoheptulose-1,7-bisphosphatase: glpX (HYPMC_2498).
  D-Fructose 1,6-bisphosphate <=> D-Glyceraldehyde 3-phosphate. D-Fructose 1,6-bisphosphate <=> Glycerone phosphate + D-Glyceraldehyde 3-phosphate (R01068, EC 4.1.2.13). Catalysed by fructose-bisphosphate aldolase, class I: HYPMC_0994.
  D-Glyceraldehyde 3-phosphate <=> Glycerone phosphate (R01015, EC 5.3.1.1). Catalysed by triosephosphate isomerase (TIM): tpiA (HYPMC_1595).
  D-Fructose 1-phosphate <=> Glycerone phosphate + D-Glyceraldehyde (R02568, EC 4.1.2.13). Catalysed by fructose-bisphosphate aldolase, class I: HYPMC_0994.
  D-Mannose => D-Mannose 6-phosphate. Protein N(pi)-phospho-L-histidine + D-Mannose <=> Protein histidine + D-Mannose 6-phosphate (R02630, EC 2.7.1.191). Catalysed by mannose PTS system EIIA component: HYPMC_0563.
  2,4-Diketo-3-deoxy-L-fuconate => (S)-Lactate. 2,4-Diketo-3-deoxy-L-fuconate + H2O <=> (S)-Lactate + Pyruvate (R10691, EC 3.7.1.26). Catalysed by 2,4-didehydro-3-deoxy-L-rhamnonate hydrolase: hpaG (HYPMC_4094).
  L-Fuculose 1-phosphate => (S)-Lactaldehyde + Glycerone phosphate. L-Fuculose 1-phosphate <=> Glycerone phosphate + (S)-Lactaldehyde (R02262, EC 4.1.2.17). Catalysed by L-fuculose-phosphate aldolase: HYPMC_0236, fucA (HYPMC_0922).

## Modules complete in this genome
  GDP-L-Fuc biosynthesis, GDP-Man => GDP-L-Fuc (M01016)
  GDP-Man biosynthesis, Fru-6P => GDP-Man (M01000)
